Phvul.008G251300 targets
Phaseolus vulgaris, PlantRegMap

Method: promoter motif matches that lie in conserved elements or pass the FunTFBS conservation filter

Targets with a functional binding site (FunTFBS) (18):
Phvul.001G197600, Phvul.002G014200, Phvul.002G032400, Phvul.002G219900, Phvul.002G275000, Phvul.002G310600, Phvul.003G250100, Phvul.003G264600, Phvul.004G152600, Phvul.005G134000, Phvul.005G135600, Phvul.006G148600, Phvul.007G036700, Phvul.007G215200, Phvul.008G012200, Phvul.008G087900, Phvul.008G272600, Phvul.009G050700

Targets with a motif in a conserved element (77):
Phvul.009G106200, Phvul.003G275700, Phvul.011G019800, Phvul.010G048800, Phvul.002G139700, Phvul.002G103400, Phvul.003G146800, Phvul.001G247300, Phvul.009G116100, Phvul.009G031400, Phvul.010G013300, Phvul.001G026200, Phvul.002G023400, Phvul.008G191000, Phvul.006G196800, Phvul.004G069600, Phvul.004G085800, Phvul.001G098300, Phvul.004G131400, Phvul.002G004100, Phvul.005G146000, Phvul.005G071400, Phvul.001G212000, Phvul.004G121700, Phvul.007G149900,
Phvul.005G008800, Phvul.003G030700, Phvul.009G122600, Phvul.001G052300, Phvul.009G091100, Phvul.002G126400, Phvul.008G286400, Phvul.008G100100, Phvul.010G049900, Phvul.005G171000, Phvul.002G030100, Phvul.005G139300, Phvul.002G265500, Phvul.008G058300, Phvul.004G148800, Phvul.011G035100, Phvul.006G077100, Phvul.007G230300, Phvul.006G209000, Phvul.001G228500, Phvul.001G029200, Phvul.003G240900, Phvul.011G015500, Phvul.001G215100, Phvul.008G160700,
Phvul.002G111200, Phvul.011G121000, Phvul.006G192400, Phvul.002G318100, Phvul.011G120600, Phvul.005G123500, Phvul.008G025100, Phvul.001G035100, Phvul.007G167500, Phvul.006G103500, Phvul.005G127200, Phvul.001G103700, Phvul.011G014500, Phvul.003G174800, Phvul.003G233000, Phvul.001G060600, Phvul.003G134100, Phvul.005G071300, Phvul.011G066900, Phvul.001G030800, Phvul.007G127400, Phvul.006G124600, Phvul.003G068400, Phvul.001G106900, Phvul.009G184300,
Phvul.009G227000, Phvul.011G064200
